A KEGG organism pathway
Organism: Lysinibacillus pakistanensis (Prokaryotes > Bacteria > Bacilli > Lysinibacillus)
Projected from a reference pathway through KEGG orthologs, so not all of it need apply to this organism.

[Reactions]
Succinate + Quinone => Fumarate + Hydroquinone. Quinone + Succinate <=> Hydroquinone + Fumarate (R02164, EC 1.3.5.1). Catalysed by succinate dehydrogenase flavoprotein subunit: sdhA (GDS87_17600); succinate dehydrogenase iron-sulfur subunit: sdhB (GDS87_17595); succinate dehydrogenase cytochrome b subunit: GDS87_17605.

[Other genes on the map]
GDS87_01630: pyridine nucleotide-disulfide oxidoreductase [K03885; EC 1.6.5.9]
GDS87_07560: Rieske 2Fe-2S domain-containing protein [K03886; EC 7.1.1.8]
GDS87_07565: cytochrome b6 [K03887; EC 7.1.1.8]
GDS87_07570: cytochrome C oxidase Cbb3 [K03888; EC 7.1.1.8]
GDS87_04565: protoheme IX farnesyltransferase [K02257; EC 2.5.1.141]
GDS87_15820: protoheme IX farnesyltransferase [K02257; EC 2.5.1.141]
GDS87_04585: cytochrome B6 [K02277; EC 7.1.1.9]
GDS87_04580: cytochrome (ubi)quinol oxidase subunit III [K02276; EC 7.1.1.9]
ctaD (GDS87_04575): cytochrome c oxidase subunit I [K02274; EC 7.1.1.9]
GDS87_08665: cytochrome C [K02274; EC 7.1.1.9]
coxB (GDS87_04570): cytochrome c oxidase subunit II [K02275; EC 7.1.1.9]
GDS87_08670: cytochrome B5 [K02275; EC 7.1.1.9]
GDS87_04560: heme A synthase [K02259; EC 1.17.99.9]
qoxD (GDS87_12410): cytochrome aa3 quinol oxidase subunit IV [K02829; EC 7.1.1.5]
qoxD (GDS87_17260): cytochrome aa3 quinol oxidase subunit IV [K02829; EC 7.1.1.5]
qoxC (GDS87_12415): cytochrome aa3 quinol oxidase subunit III [K02828; EC 7.1.1.5]
qoxC (GDS87_17255): cytochrome aa3 quinol oxidase subunit III [K02828; EC 7.1.1.5]
qoxB (GDS87_12420): cytochrome aa3 quinol oxidase subunit I [K02827; EC 7.1.1.5]
qoxB (GDS87_17250): cytochrome aa3 quinol oxidase subunit I [K02827; EC 7.1.1.5]
qoxA (GDS87_12425): cytochrome aa3 quinol oxidase subunit II [K02826; EC 7.1.1.5]
qoxA (GDS87_17245): cytochrome aa3 quinol oxidase subunit II [K02826; EC 7.1.1.5]
GDS87_21160: cytochrome ubiquinol oxidase subunit I [K00425; EC 7.1.1.7]
GDS87_21155: cytochrome d ubiquinol oxidase subunit II [K00426; EC 7.1.1.7]
GDS87_02950: F0F1 ATP synthase subunit alpha [K02111; EC 7.1.2.2, 7.2.2.1]
atpD (GDS87_02960): F0F1 ATP synthase subunit beta [K02112; EC 7.1.2.2, 7.2.2.1]
GDS87_02955: F0F1 ATP synthase subunit gamma [K02115]
GDS87_02945: F0F1 ATP synthase subunit delta [K02113]
GDS87_02965: F0F1 ATP synthase subunit epsilon [K02114]
atpB (GDS87_02930): F0F1 ATP synthase subunit A [K02108]
atpF (GDS87_02940): F0F1 ATP synthase subunit B [K02109]
atpE (GDS87_02935): F0F1 ATP synthase subunit C [K02110]
GDS87_22050: manganese-dependent inorganic pyrophosphatase [K15986; EC 3.6.1.1]
ppaX (GDS87_19960): pyrophosphatase PpaX [K06019; EC 3.6.1.1]
GDS87_04115: RNA degradosome polyphosphate kinase [K00937; EC 2.7.4.1]

Name of this pathway: Oxidative phosphorylation - Lysinibacillus pakistanensis
KEGG pathway lpak00190
Class: Metabolism > Energy metabolism

[Modules complete in this genome]
Cytochrome bc1 complex respiratory unit (M00151)
Cytochrome c oxidase, prokaryotes (M00155)
Cytochrome aa3-600 menaquinol oxidase (M00416)
F-type ATPase, prokaryotes and chloroplasts (M00157)
